Fatty acid biosynthesis in Sphingobacterium siyangense

Class: Lipid metabolism. Proteins placed by automatic annotation (unreviewed entries).

Member: enoyl-[acyl-carrier-protein] reductase (NADH) (EC 1.3.1.9); trans-2-enoyl-CoA reductase (NAD(+)) (EC 1.3.1.44). Genes: fabV (BCY89_06065, A0A420FW91)
  a 2,3-saturated acyl-[ACP] + NAD(+) = a (2E)-enoyl-[ACP] + NADH + H(+) [RHEA:10240]
  a 2,3-saturated acyl-CoA + NAD(+) = a (2E)-enoyl-CoA + NADH + H(+) [RHEA:18177]
Member: beta-ketoacyl-[acyl-carrier-protein] synthase III (EC 2.3.1.180). Genes: fabH (BCY89_12185, A0A420FJ77), fabH (BCY89_24395, A0A420G2V8), fabH (BCY89_22580, A0A420G4G5)
  malonyl-[ACP] + acetyl-CoA + H(+) = 3-oxobutanoyl-[ACP] + CO2 + CoA [RHEA:12080]
Member: 3-oxoacyl-[acyl-carrier-protein] reductase (EC 1.1.1.100). Genes: BCY89_08440 (A0A420FPS9)
  a (3R)-hydroxyacyl-[ACP] + NADP(+) = a 3-oxoacyl-[ACP] + NADPH + H(+) [RHEA:17397]
Member: beta-ketoacyl-[acyl-carrier-protein] synthase I (EC 2.3.1.41); beta-ketoacyl-[acyl-carrier-protein] synthase II (EC 2.3.1.179). Genes: BCY89_08875 (A0A420FQC4), BCY89_21695 (A0A420G780)
  a fatty acyl-[ACP] + malonyl-[ACP] + H(+) = a 3-oxoacyl-[ACP] + holo-[ACP] + CO2 [RHEA:22836]
  (9Z)-hexadecenoyl-[ACP] + malonyl-[ACP] + H(+) = 3-oxo-(11Z)-octadecenoyl-[ACP] + holo-[ACP] + CO2 [RHEA:55040]
Other members. Genes: BCY89_24400 (A0A420G329), acpP (BCY89_21690, A0A420G7A3)
